A KEGG organism pathway
Organism: Rothia amarae (Prokaryotes > Bacteria > Actinomycetota > Rothia)
Derived from the reference map by orthology, which does not show that the pathway is active here.
Only part of this genome's gene assignments is listed here.

[Reactions]
* (R)-2-Methylmalate <=> 2-Methylmaleate. (R)-2-Methylmalate <=> 2-Methylmaleate + H2O (R03896, EC 4.2.1.35). Catalysed by 3-isopropylmalate/(R)-2-methylmalate dehydratase large subunit: leuC (IDM48_05120); 3-isopropylmalate/(R)-2-methylmalate dehydratase small subunit: leuD (IDM48_05125).
* 2-Methylmaleate <=> D-erythro-3-Methylmalate. 2-Methylmaleate + H2O <=> D-erythro-3-Methylmalate (R03898, EC 4.2.1.35). Catalysed by 3-isopropylmalate/(R)-2-methylmalate dehydratase large subunit: leuC; 3-isopropylmalate/(R)-2-methylmalate dehydratase small subunit: leuD.
* Pyruvate => (S)-2-Acetolactate. (S)-2-Acetolactate + CO2 <=> 2 Pyruvate (R00226, EC 2.2.1.6). Catalysed by acetolactate synthase I/III small subunit: ilvN (IDM48_04985).
* (S)-2-Acetolactate => (R)-Acetoin. (S)-2-Acetolactate <=> (R)-Acetoin + CO2 (R02948, EC 4.1.1.5). Catalysed by acetolactate decarboxylase: budA (IDM48_07090).
* Itaconate <=> Itaconyl-CoA. ATP + Itaconate + CoA <=> ADP + Orthophosphate + Itaconyl-CoA (R02404, EC 6.2.1.5). Catalysed by succinyl-CoA synthetase alpha subunit: sucD (IDM48_02195); succinyl-CoA synthetase beta subunit: sucC (IDM48_02190).

The pathway described above: C5-Branched dibasic acid metabolism - Rothia amarae
KEGG pathway rama00660
Class: Metabolism > Carbohydrate metabolism
